# map04900 - Saccharomycodes ludwigii
KEGG pathway slud04900
Organism: Saccharomycodes ludwigii (Eukaryotes > Fungi > Ascomycetes > Saccharomycetes)
Derived from the reference map by orthology, which does not show that the pathway is active here.

## Genes
SCDLUD_001071: hypothetical protein [K01052; EC 3.1.1.13]
SCDLUD_003983: hypothetical protein [K01052; EC 3.1.1.13]
SCDLUD_004118: hypothetical protein [K01054; EC 3.1.1.23]
SCDLUD_004862: hypothetical protein [K01495; EC 3.5.4.16]
SCDLUD_000169: hypothetical protein [K03283]
SCDLUD_001558: hypothetical protein [K03283]
SCDLUD_003006: hypothetical protein [K03283]
SCDLUD_001156: hypothetical protein [K04079]
SCDLUD_000609: hypothetical protein [K04371; EC 2.7.11.24]
SCDLUD_001586: hypothetical protein [K04371; EC 2.7.11.24]
SCDLUD_002102: hypothetical protein [K04536]
SCDLUD_000064: hypothetical protein [K04630]
SCDLUD_004986: hypothetical protein [K06067; EC 3.5.1.98]
SCDLUD_000420: hypothetical protein [K07203; EC 2.7.11.1]
SCDLUD_000643: hypothetical protein [K07375]
